Serotonin biosynthesis in Rattus norvegicus

Class: Aromatic compound metabolism. Proteins placed by automatic annotation (unreviewed entries).

Sub-pathway: serotonin from L-tryptophan
Step 1 of 2: tryptophan 5-monooxygenase (EC 1.14.16.4). Genes: Tph2 (A0A8L2Q1S6)
  (6R)-L-erythro-5,6,7,8-tetrahydrobiopterin + L-tryptophan + O2 = 5-hydroxy-L-tryptophan + (4aS,6R)-4a-hydroxy-L-erythro-5,6,7,8-tetrahydrobiopterin [RHEA:16709]
